Glycolysis in Mycoplasmopsis gallinarum

Class: Carbohydrate degradation. Proteins placed by automatic annotation (unreviewed entries).

Sub-pathway: D-glyceraldehyde 3-phosphate and glycerone phosphate from D-glucose
Step 2 of 4: glucose-6-phosphate isomerase (EC 5.3.1.9). Genes: pgiB (MGALLINA_04160, A0A168RCQ4)
  alpha-D-glucose 6-phosphate = beta-D-fructose 6-phosphate [RHEA:11816]
Step 3 of 4: 6-phosphofructokinase (EC 2.7.1.11). Genes: MGALLINA_00310 (A0A168RPB5)
  beta-D-fructose 6-phosphate + ATP = beta-D-fructose 1,6-bisphosphate + ADP + H(+) [RHEA:16109]

Sub-pathway: D-glyceraldehyde 3-phosphate from glycerone phosphate
Step 1 of 1: triose-phosphate isomerase (EC 5.3.1.1). Genes: tpiA (MGALLINA_05850, A0A162QHN7)
  D-glyceraldehyde 3-phosphate = dihydroxyacetone phosphate [RHEA:18585]

Sub-pathway: pyruvate from D-glyceraldehyde 3-phosphate
Step 2 of 5: phosphoglycerate kinase (EC 2.7.2.3). Genes: pgk (MGALLINA_05840, A0A168R6X2)
  (2R)-3-phosphoglycerate + ATP = (2R)-3-phospho-glyceroyl phosphate + ADP [RHEA:14801]
Step 3 of 5: phosphoglycerate mutase (2,3-diphosphoglycerate-dependent) (EC 5.4.2.11); phosphoglycerate mutase (2,3-diphosphoglycerate-independent) (EC 5.4.2.12). Genes: pgm (MGALLINA_05730, A0A168R7P4)
  (2R)-2-phosphoglycerate = (2R)-3-phosphoglycerate [RHEA:15901]
Step 4 of 5: phosphopyruvate hydratase (EC 4.2.1.11). Genes: eno (MGALLINA_03660, A0A168RDY5)
  (2R)-2-phosphoglycerate = phosphoenolpyruvate + H2O [RHEA:10164]
Step 5 of 5: pyruvate kinase (EC 2.7.1.40). Genes: pyk (MGALLINA_02940, A0A168RGG8)
  pyruvate + ATP = phosphoenolpyruvate + ADP + H(+) [RHEA:18157]
